Pathway: Fructose and mannose metabolism - Streptomyces genisteinicus
KEGG pathway sgj00051
Organism: Streptomyces genisteinicus (Prokaryotes > Bacteria > Actinomycetota > Streptomyces)
Genes are placed on KEGG's reference pathway by orthology. The organism may not use every step.
Class: Metabolism > Carbohydrate metabolism

[GDP-Man biosynthesis, Fru-6P => GDP-Man (module M01000, complete in this genome)]
1. D-Fructose 6-phosphate <=> D-Mannose 6-phosphate. D-Mannose 6-phosphate <=> D-Fructose 6-phosphate (R00772, EC 5.3.1.8). Catalysed by mannose-6-phosphate isomerase: manA (IAG43_12080).
2. D-Mannose 6-phosphate <=> D-Mannose 1-phosphate (R01818, EC 5.4.2.8). Catalysed by phosphomannomutase: IAG43_12095, IAG43_19830; mannose-1-phosphate guanylyltransferase / phosphomannomutase: IAG43_04300.
3. D-Mannose 1-phosphate => GDP-mannose. GTP + D-Mannose 1-phosphate <=> Diphosphate + GDP-mannose (R00885, EC 2.7.7.13). Catalysed by mannose-1-phosphate guanylyltransferase: IAG43_12145; mannose-1-phosphate guanylyltransferase / phosphomannomutase: IAG43_04300.

[Further reactions]
* D-Fructose => D-Fructose 6-phosphate. ATP + D-Fructose <=> ADP + D-Fructose 6-phosphate (R00760, EC 2.7.1.4). Catalysed by fructokinase: IAG43_25805, IAG43_07165.
* D-Fructose 6-phosphate => D-Fructose 1,6-bisphosphate. ATP + D-Fructose 6-phosphate <=> ADP + D-Fructose 1,6-bisphosphate (R00756, EC 2.7.1.11). Catalysed by ATP-dependent phosphofructokinase / diphosphate-dependent phosphofructokinase: IAG43_22160, IAG43_03595.
* D-Fructose 1,6-bisphosphate => D-Fructose 6-phosphate. D-Fructose 1,6-bisphosphate + H2O <=> D-Fructose 6-phosphate + Orthophosphate (R00762, EC 3.1.3.11). Catalysed by fructose-1,6-bisphosphatase II: glpX (IAG43_20580).
* D-Fructose 6-phosphate <=> D-Fructose 1,6-bisphosphate. Diphosphate + D-Fructose 6-phosphate <=> Orthophosphate + D-Fructose 1,6-bisphosphate (R00764, EC 2.7.1.90). Catalysed by ATP-dependent phosphofructokinase / diphosphate-dependent phosphofructokinase: IAG43_22160, IAG43_03595.
* D-Fructose 1,6-bisphosphate <=> D-Glyceraldehyde 3-phosphate. D-Fructose 1,6-bisphosphate <=> Glycerone phosphate + D-Glyceraldehyde 3-phosphate (R01068, EC 4.1.2.13). Catalysed by fructose-bisphosphate aldolase, class II: fbaA (IAG43_16565), IAG43_28600.
* D-Glyceraldehyde 3-phosphate <=> Glycerone phosphate (R01015, EC 5.3.1.1). Catalysed by triosephosphate isomerase (TIM): IAG43_07120.
* D-Fructose 1-phosphate <=> Glycerone phosphate + D-Glyceraldehyde (R02568, EC 4.1.2.13). Catalysed by fructose-bisphosphate aldolase, class II: fbaA, IAG43_28600.
* D-Fructose 1-phosphate => D-Fructose 1,6-bisphosphate. ATP + D-Fructose 1-phosphate <=> ADP + D-Fructose 1,6-bisphosphate (R13203, EC 2.7.1.56). Catalysed by 1-phosphofructokinase: pfkB (IAG43_31795).
* D-Fructose => D-Fructose 1-phosphate. Protein N(pi)-phospho-L-histidine + D-Fructose <=> Protein histidine + D-Fructose 1-phosphate (R03232, EC 2.7.1.202). Catalysed by fructose PTS system EIIBC or EIIC component: IAG43_31800.
* GDP-mannose => GDP-D-mannuronate. GDP-mannose + H2O + 2 NAD+ <=> GDP-D-mannuronate + 2 NADH + 2 H+ (R00880, EC 1.1.1.132). Catalysed by GDP-mannose 6-dehydrogenase: IAG43_29305.
* 1,4-beta-D-Mannan => D-Mannose. 1,4-beta-D-Mannan + (n-1) H2O <=> n D-Mannose (R01332, EC 3.2.1.78). Catalysed by mannan endo-1,4-beta-mannosidase: IAG43_24805, IAG43_25030, IAG43_24585.
* L-Rhamnose <=> L-Rhamnulose (R02437, EC 5.3.1.14). Catalysed by L-rhamnose isomerase / sugar isomerase: rhaI (IAG43_00830).
* L-Rhamnulose => L-Rhamnulose 1-phosphate. ATP + L-Rhamnulose <=> ADP + L-Rhamnulose 1-phosphate (R03014, EC 2.7.1.5). Catalysed by rhamnulokinase: IAG43_00840.
* alpha-D-Glucose <=> D-Fructose (R00878, EC 5.3.1.5). Catalysed by xylose isomerase: xylA (IAG43_27890).
* L-Fuculose 1-phosphate => (S)-Lactaldehyde + Glycerone phosphate. L-Fuculose 1-phosphate <=> Glycerone phosphate + (S)-Lactaldehyde (R02262, EC 4.1.2.17). Catalysed by L-fuculose-phosphate aldolase: IAG43_22415, IAG43_06770.
* D-Allose 6-phosphate <=> D-Allulose 6-phosphate (R09030, EC 5.3.1.6). Catalysed by ribose 5-phosphate isomerase B: IAG43_10430.
* L-Fucose => L-Fucono-1,5-lactone. L-Fucose + NAD+ <=> L-Fucono-1,5-lactone + NADH + H+ (R08926, EC 1.1.1.122). Catalysed by D-threo-aldose 1-dehydrogenase: IAG43_29320.
* L-Fucono-1,5-lactone => L-Fuconate. L-Fucono-1,5-lactone + H2O <=> L-Fuconate (R10689, EC 3.1.1.120). Catalysed by L-fucono-1,5-lactonase: IAG43_29315.
* L-Fuconate => 2-Dehydro-3-deoxy-L-fuconate. L-Fuconate <=> 2-Dehydro-3-deoxy-L-fuconate + H2O (R03688, EC 4.2.1.68). Catalysed by L-fuconate dehydratase: IAG43_29330.
* D-Mannitol 1-phosphate <=> Mannitol. D-Mannitol 1-phosphate + H2O <=> Mannitol + Orthophosphate (R02167, EC 3.1.3.22). Catalysed by mannitol-1-/sugar-/sorbitol-6-phosphatase: IAG43_09160.

[Modules complete in this genome]
* GDP-Man biosynthesis, Fru-6P => GDP-Man (M01000)
